DUMP biosynthesis in Microcebus murinus

Class: Pyrimidine metabolism. Proteins placed by automatic annotation (unreviewed entries).

Sub-pathway: dUMP from dCTP (dUTP route)
Step 2 of 2: dUTP diphosphatase (EC 3.6.1.23). Genes: DUT (A0A8C5V0F1), ENSMICG00000037025.2 (A0A8C5VN91)
  dUTP + H2O = dUMP + diphosphate + H(+) [RHEA:10248]
